# Base excision repair - Paracoccus aminovorans
KEGG pathway pamn03410
Organism: Paracoccus aminovorans (Prokaryotes > Bacteria > Alphaproteobacteria > Paracoccus)
Derived from the reference map by orthology, which does not show that the pathway is active here.
Class: Genetic Information Processing > Replication and repair

Genes:
- JCM7685_1047: endonuclease III [K10773; EC 3.2.2.-, 4.2.99.18]
- JCM7685_0966: uracil-DNA glycosylase [K03648; EC 3.2.2.27]
- JCM7685_2585: A/G-specific adenine glycosylase [K03575; EC 3.2.2.31]
- JCM7685_1092: formamidopyrimidine-DNA glycosylase [K10563; EC 3.2.2.23, 4.2.99.18]
- JCM7685_1728: DNA-3-methyladenine glycosylase II [K01247; EC 3.2.2.21]
- JCM7685_0788: DNA-3-methyladenine glycosylase [K01246; EC 3.2.2.20]
- JCM7685_0615: uracil-DNA glycosylase [K21929; EC 3.2.2.27]
- pAMV1p0140: uracil-DNA glycosylase [K21929; EC 3.2.2.27]
- JCM7685_1200: exodeoxyribonuclease III [K01142; EC 3.1.11.2]
- xthA (JCM7685_2836): exodeoxyribonuclease III [K01142; EC 3.1.11.2]
- polA (JCM7685_2035): DNA polymerase I [K02335; EC 2.7.7.7]
- JCM7685_2071: single-stranded-DNA-specific exonuclease RecJ [K07462; EC 3.1.-.-]
- ligA (JCM7685_1882): DNA ligase (NAD+) [K01972; EC 6.5.1.2]
